EMBL GEMs Lentibacillus jeotgali Grbi: Aromatic Compound degradation
Organism: Lentibacillus jeotgali Grbi
5 reactions and 1 gene.
The model file names no subsystems; reactions are grouped by the subsystem or pathway that their identifiers have in BiGG, VMH, KEGG or MetaCyc, so a group may be only a fragment of its pathway.

1. Benzaldehyde dehydrogenase (BZDH), EC 1.2.1.29
   H2O + NAD+ + Benzaldehyde => 2 H+ + NADH + Benzoate  (cytosol)
   Genes: WP_010531322.1

2. Succinyl:benzoate CoA transferase (SUCBZT1)
   4 H+ + Succinyl-CoA + Benzoate <=> Succinate + Benzoyl-CoA  (cytosol)

3. Succinyl:4-hydroxybenzoate CoA transferase (SUCBZT2)
   4-Hydroxybenzoate + Succinyl-CoA <=> Succinate + 4 hydroxybenoyl CoA  (cytosol)

4. 4-hydroxybenzoylCoA reducatse (4HBZR)
   6 H+ + 4 hydroxybenoyl CoA + Ferredoxin (reduced form 4:2) => H2O + Benzoyl-CoA + Ferredoxin (oxidized form 4:2)  (cytosol)

5. VNDH 2 (VNDH_2), EC 1.2.1.64
   H2O + NAD+ + 4-Hydroxybenzaldehyde => 4-Hydroxybenzoate + 2 H+ + NADH  (cytosol)
   Genes: WP_010531322.1